Mitd1
Organism: Mus musculus (translated from human by orthology)
Evidence: text mining, prediction, high-throughput screens or automatic expansion of pathway diagrams; not curated as such by hand
Identifier: Q8VDV8
Protein name: MIT domain-containing protein 1

Text-mined or predicted regulation:
1. Transcription factors without a cited paper, each regulates transcription of Mitd1: Ctcf, E2f1, Gata3 [PAZAR, DoRothEA confidence D]; Nfkb1, Stat1, Usf1 [ENCODE-proximal]